Cobalamine/B12 biosynthesis in Sulfuritalea hydrogenivorans sk43H DSM 22779

Genome GCF_000828635.1 (Betaproteobacteria); 10 of 24 orthologous groups present.

- CobL, Precorrin-6B methylase 2 (COG2242; EC 2.1.1.132): SUTH_RS18745 (WP_148312972.1, 306 aa)
- CobB, Cobyrinic acid a,c-diamide synthase (COG1797; EC 6.3.5.9;EC6.3.5.11): SUTH_RS07115 (WP_041098200.1, 472 aa), SUTH_RS12905 (WP_041099767.1, 420 aa)
- BtuR, ATP:corrinoid adenosyltransferase (COG2109; EC 2.5.1.17): SUTH_RS12900 (WP_041099765.1, 203 aa)
- PduO, Cob(II)alamin adenosyltransferase (COG2096; EC 2.5.1.17): SUTH_RS14735 (WP_041100312.1, 183 aa)
- CobQ, Cobyric acid synthase (COG1492; EC 6.3.5.10): SUTH_RS12935 (WP_231851009.1, 501 aa)
- CbiB, Cobalamin biosynthesis protein CobD/CbiB (COG1270; EC 6.3.1.10): SUTH_RS05570 (WP_041097720.1, 311 aa), SUTH_RS12930 (WP_052473623.1, 314 aa)
- CobU, Adenosyl cobinamide kinase/adenosyl cobinamide phosphate guanylyltransferase (COG2087; EC 2.7.7.62;EC 2.7.1.156): SUTH_RS13035 (WP_041099799.1, 183 aa)
- CobS, Cobalamin synthase CobS (adenosylcobinamide-GDP ribazoletransferase) (COG0368; EC 2.7.8.26): SUTH_RS13055 (WP_041099805.1, 255 aa)
- SirB, Sirohydrochlorin ferrochelatase (COG2138; EC 4.99.1.3): SUTH_RS14410 (WP_197539594.1, 123 aa)
- CobT, NaMN:DMB phosphoribosyltransferase (COG2038; EC 2.4.2.21): SUTH_RS13050 (WP_197539589.1, 382 aa)
Not found in this genome: CysG (COG0007), CobF (COG2243), CobJ (COG1010), CobM (COG2875), CobK (COG2099), CobL (COG2241), CobH (COG2082), CobN (COG1429), CobT2 (COG4547), CobY (COG2266), CbiK (COG4822), CbiG (COG2073), CbiD (COG1903), CbiZ (COG1865)
